Pathway: Glycosaminoglycan biosynthesis - chondroitin sulfate / dermatan sulfate - Drosophila arizonae
KEGG pathway daz00532
Organism: Drosophila arizonae (Eukaryotes > Animals > Insects > Diptera)
Genes are placed on KEGG's reference pathway by orthology. The organism may not use every step.
Class: Metabolism > Glycan biosynthesis and metabolism

Glycosaminoglycan biosynthesis, linkage tetrasaccharide (module M00057, complete in this genome):
1) [Protein]-L-serine => (Xyl)1 (Ser)1. UDP-D-xylose + [Protein]-L-serine <=> UDP + G00154 (R05925, EC 2.4.2.26). Catalysed by protein xylosyltransferase: oxt (108613781).
2) (Xyl)1 (Ser)1 => (Gal)1 (Xyl)1 (Ser)1. UDP-D-galactose + G00154 <=> UDP + G00155 (R05926, EC 2.4.1.133). Catalysed by xylosylprotein 4-beta-galactosyltransferase: beta4GalT7 (108619392).
3) (Gal)1 (Xyl)1 (Ser)1 => (Gal)2 (Xyl)1 (Ser)1. UDP-D-galactose + G00155 <=> UDP + G00156 (R05927, EC 2.4.1.134). Catalysed by galactosylxylosylprotein 3-beta-galactosyltransferase: beta3GalTII (108610340).
4) (Gal)2 (Xyl)1 (Ser)1 => (Gal)2 (GlcA)1 (Xyl)1 (Ser)1. UDP-D-glucuronate + G00156 <=> UDP + G00157 (R05928, EC 2.4.1.135). Catalysed by galactosylgalactosylxylosylprotein 3-beta-glucuronosyltransferase 3: GlcAT-I (108618593).

Glycosaminoglycan biosynthesis, chondroitin sulfate backbone (module M00058, complete in this genome):
1) (Gal)2 (GlcA)1 (Xyl)1 (Ser)1 => (Gal)2 (GalNAc)1 (GlcA)1 (Xyl)1 (Ser)1. UDP-N-acetyl-D-galactosamine + G00157 <=> UDP + G00158 (R05929, EC 2.4.1.174). Catalysed by chondroitin sulfate N-acetylgalactosaminyltransferase 1/2: Csgalnact (108615801).
2) (Gal)2 (GalNAc)1 (GlcA)1 (Xyl)1 (Ser)1 => (Gal)2 (GalNAc)1 (GlcA)2 (Xyl)1 (Ser)1. UDP-D-glucuronate + G00158 <=> UDP + G00159 (R05931, EC 2.4.1.226). Catalysed by chondroitin polymerizing factor: Chpf (108619403); chondroitin sulfate synthase: Chsy (108619818).
3) (Gal)2 (GalNAc)1 (GlcA)2 (Xyl)1 (Ser)1 => (Gal)2 (GalNAc)2 (GlcA)2 (Xyl)1 (Ser)1. UDP-N-acetyl-D-galactosamine + G00159 <=> UDP + G00160 (R05932, EC 2.4.1.175). Catalysed by chondroitin polymerizing factor: Chpf; chondroitin sulfate synthase: Chsy.

Other genes on the map:
* 108611217: carbohydrate sulfotransferase 13 [K01017; EC 2.8.2.5]

Modules complete in this genome:
* Glycosaminoglycan biosynthesis, linkage tetrasaccharide (M00057)
* Glycosaminoglycan biosynthesis, chondroitin sulfate backbone (M00058)
